HSPD1
Organism: Homo sapiens

Predicted complexes listed under this subunit:
- HSPD1, LRRC28 [hu.MAP]
- HSPD1, ACSS1 [hu.MAP3]
- HSPD1, SLC25A39 [hu.MAP3]
- HSPD1, NIPSNAP1 [hu.MAP3]
- HSPD1, CCAR2 [hu.MAP, hu.MAP2]
- HSPD1, NIPSNAP1, SLC25A39 [hu.MAP3]
- HEXIM1, HSPD1, STEEP1, MCCC2 [Havugimana2012]
- CALU, HSPD1, BTF3, DLST, RCN1, NACA2 [hu.MAP]
- CALU, HSPD1, BTF3, ATP5F1A, DLST, NACA2 [hu.MAP]
- ALDH2, HSPD1, FHIT, HSPE1, TSC1 [Compleat, NetworkBlast]
- ALDH2, HSPD1, FHIT, HSPE1, SIRT3, SIRT5 [Compleat, NetworkBlast]
- HEXB, HSPD1, ALAS1, GLUL, ACSF2, SLC25A36 [Compleat, NetworkBlast]
- HSPD1, GLUL, SLC25A36, ACSS2, SMOX, AMMECR1 [Compleat, NetworkBlast]
- PLOD3, HSPD1, EEF1B2, EEF1G, STRIP1, COLGALT1, STRN4 [Havugimana2012]
- HSPD1, ALAS1, GLUL, SLC25A36, ACSS2, AMMECR1 [Compleat, NetworkBlast]
- CLIC2, HSPD1, GLUL, TMEM115, HIBCH, SLC25A36, ACSS2, SMOX [Compleat, NetworkBlast]
- CLIC2, HSPD1, ALAS1, GLUL, TMEM115, HIBCH, SLC25A36, ACSS2 [Compleat, NetworkBlast]
- NUDT19, NIPSNAP2, HSPD1, MYH6, LRRC28, CCAR2, SLC25A41, NIPSNAP1, SLC25A39, SDR39U1, ACSS1, MRM2 [hu.MAP2]
- TRMU, CLPX, HSPD1, MMUT, FDXR, CPS1, CRAT, PPOX, ALDH18A1, CRYZ, LARS2, ACSF3, PREPL, AARS2, DARS2, MTHFD1L, ATP5MGL, CBR4, PDPR, CHDH, HSD17B8, TRIM43, ACSF2, FOXRED1, NARS2, GFM1, MCCC1, HDHD5, PPA2, MCCC2, IARS2, SIRT3, TMLHE [hu.MAP3]
- NUDT19, BCKDK, PRORP, GATC, NDUFS7, TRMU, GATB, CLPX, GLS, BPNT1, OTC, PCCA, PCCB, NR2F6, HSPD1, ALAS1, MMUT, FDXR, CPT2, IVD, ALDH4A1, CPS1, HMGCL, LONP1, ACAA2, CRAT, TSFM, MTIF2, HARS2, PPOX, POLG, ALDH18A1, FPGS, CYP24A1, CRYZ, TRAP1, LARS2, CLPP, PCK2, ACSF3, PREPL, AARS2, VARS2, ATPAF1, NDUFAF5, ACSM5, TATDN1, DARS2, DHRS4L2, MTHFD1L, NDUFAF7, ATP5MGL, ETFBKMT, D2HGDH, CBR4, ATPAF2, PDPR, CHDH, GRPEL2, FAM81A, PNPT1, SSC4D, HSD17B8, GFM2, TRIM43, ACSF2, FOXRED1, MARS2, NARS2, GFM1, MCCC1, RASL10B, CDK5RAP1, ELAC2, NAA38, NIPSNAP3B, MYL10, TRMT61B, LDHAL6B, QRSL1, PPA2, MTG2, NT5DC2, RSAD1, MCCC2, SDR39U1, IARS2, SIRT3, ACSS1, C20orf96, TMLHE, PDP1, NIPSNAP3A, AMACR, MRM2, SARDH, COQ6, COQ4, PUS1 [hu.MAP3]